Organism: Zea mays
Source: MapMan bin assignment (MapMan store resource 537)

Iron/zinc cation transporter (1):
LOC100277920

Manganese cation transporter (4):
- LOC100273180 (uncharacterized LOC100273180)
- LOC103651034 (metal tolerance protein 5)
- LOC100284569 (metal tolerance protein C3)
- LOC100381541 (uncharacterized LOC100381541)

Zinc cation transporter (4):
- LOC100192051 (uncharacterized LOC100192051)
- LOC103643305 (Cation efflux family protein)
- LOC100282686 (metal tolerance protein A2)
- LOC100381425 (Cation efflux family protein)

Metal cation transporter (2):
LOC100273674, LOC103641543

MapMan bin: Solute transport > carrier-mediated transport > CDF superfamily > CDF family
Identifier: 24.2.9.2
Parent bin: Solute transport > carrier-mediated transport > CDF superfamily
Child terms with annotated genes: Solute transport > carrier-mediated transport > CDF superfamily > CDF family > iron/zinc cation transporter (Fe/Zn-CDF) (1); Solute transport > carrier-mediated transport > CDF superfamily > CDF family > manganese cation transporter (Mn-CDF) (4); Solute transport > carrier-mediated transport > CDF superfamily > CDF family > zinc cation transporter (Zn-CDF) (4); Solute transport > carrier-mediated transport > CDF superfamily > CDF family > metal cation transporter (2)
